MapMan bin: Secondary metabolism > terpenoids > mevalonate pathway > mevalonate kinase
Species: Punica granatum
Database: MapMan bin assignment (PLAZA 5.0)
Identifier: 9.1.1.4
Parent bin: Secondary metabolism > terpenoids > mevalonate pathway

Genes assigned to this bin (1):
- PGR083G1755
